# Arginine biosynthesis - Methylacidiphilum kamchatkense
KEGG pathway mkc00220
Organism: Methylacidiphilum kamchatkense (Prokaryotes > Bacteria > Verrucomicrobiota > Methylacidiphilum)
The steps and any description are KEGG's general ones. This genome's genes are matched to them by orthology.
Class: Metabolism > Amino acid metabolism

## Ornithine biosynthesis, glutamate => ornithine (module M00028, complete in this genome)
Step 1: L-Glutamate => N-Acetyl-L-glutamate. Acetyl-CoA + L-Glutamate <=> CoA + N-Acetyl-L-glutamate (R00259, EC 2.3.1.1). Catalysed by glutamate N-acetyltransferase / amino-acid N-acetyltransferase: kam1_119; amino-acid N-acetyltransferase: kam1_1868.
Step 2: N-Acetyl-L-glutamate => N-Acetyl-L-glutamate 5-phosphate. ATP + N-Acetyl-L-glutamate <=> ADP + N-Acetyl-L-glutamate 5-phosphate (R02649, EC 2.7.2.8). Catalysed by acetylglutamate kinase: kam1_120.
Step 3: N-Acetyl-L-glutamate 5-phosphate => N-Acetyl-L-glutamate 5-semialdehyde. N-Acetyl-L-glutamate 5-semialdehyde + Orthophosphate + NADP+ <=> N-Acetyl-L-glutamate 5-phosphate + NADPH + H+ (R03443, EC 1.2.1.38). Catalysed by N-acetyl-gamma-glutamyl-phosphate reductase: kam1_118.
Step 4: N-Acetyl-L-glutamate 5-semialdehyde => N-Acetylornithine. N-Acetylornithine + 2-Oxoglutarate <=> N-Acetyl-L-glutamate 5-semialdehyde + L-Glutamate (R02283, EC 2.6.1.11). Catalysed by acetylornithine/N-succinyldiaminopimelate aminotransferase: kam1_122.
Step 5: N-Acetylornithine <=> L-Ornithine. N-Acetylornithine + L-Glutamate <=> L-Ornithine + N-Acetyl-L-glutamate (R02282, EC 2.3.1.35). Catalysed by glutamate N-acetyltransferase / amino-acid N-acetyltransferase: kam1_119.

## Arginine biosynthesis, ornithine => arginine (module M00844, complete in this genome)
Step 1: Carbamoyl phosphate + L-Ornithine => L-Citrulline. Carbamoyl phosphate + L-Ornithine <=> Orthophosphate + L-Citrulline (R01398, EC 2.1.3.3). Catalysed by ornithine carbamoyltransferase: kam1_124.
Step 2: L-Citrulline + L-Aspartate => N-(L-Arginino)succinate. ATP + L-Citrulline + L-Aspartate <=> AMP + Diphosphate + N-(L-Arginino)succinate (R01954, EC 6.3.4.5). Catalysed by argininosuccinate synthase: kam1_1589.
Step 3: N-(L-Arginino)succinate => L-Arginine + Fumarate. N-(L-Arginino)succinate <=> Fumarate + L-Arginine (R01086, EC 4.3.2.1). Catalysed by argininosuccinate lyase: kam1_2129.

## Ornithine-ammonia cycle (module M00978, partly present)
Step 1: Ammonia => L-Glutamine. ATP + L-Glutamate + Ammonia <=> ADP + Orthophosphate + L-Glutamine (R00253, EC 6.3.1.2). Catalysed by glutamine synthetase: glnA (kam1_1195).
Step 2: L-Glutamine => Carbamoyl phosphate. 2 ATP + L-Glutamine + HCO3- + H2O <=> 2 ADP + Orthophosphate + L-Glutamate + Carbamoyl phosphate (R00575, EC 6.3.5.5). Catalysed by carbamoyl-phosphate synthase large subunit: kam1_386, kam1_387; carbamoyl-phosphate synthase small subunit: kam1_1607.
Step 3: Carbamoyl phosphate => L-Citrulline. Reaction R01398 (kam1_124), as in step 1 of module M00844.
Step 4: L-Citrulline => N-(L-Arginino)succinate. Reaction R01954 (kam1_1589), as in step 2 of module M00844.
Step 5: N-(L-Arginino)succinate => L-Arginine. Reaction R01086 (kam1_2129), as in step 3 of module M00844.
Step 6: L-Arginine => CO2 + Ammonia. Reaction R13308. No gene is listed for this step.

## Further reactions
  L-Glutamate <=> Ammonia. L-Glutamate + NAD+ + H2O <=> 2-Oxoglutarate + Ammonia + NADH + H+ (R00243, EC 1.4.1.3). Catalysed by glutamate dehydrogenase (NAD(P)+): kam1_557.
  L-Glutamate <=> Ammonia. L-Glutamate + NADP+ + H2O <=> 2-Oxoglutarate + Ammonia + NADPH + H+ (R00248, EC 1.4.1.3). Catalysed by glutamate dehydrogenase (NAD(P)+): kam1_557.
  L-Glutamine => Ammonia. L-Glutamine + H2O <=> L-Glutamate + Ammonia (R00256, EC 3.5.1.2, 6.3.5.5). Catalysed by carbamoyl-phosphate synthase large subunit: kam1_386, kam1_387; carbamoyl-phosphate synthase small subunit: kam1_1607; phosphoribosylformylglycinamidine synthase subunit PurQ / glutaminase: kam1_109.
  2-Oxoglutarate => L-Glutamate. L-Aspartate + 2-Oxoglutarate <=> Oxaloacetate + L-Glutamate (R00355, EC 2.6.1.1). Catalysed by aspartate aminotransferase: kam1_1387.

## Compounds on the reference map, across all species
CO2; Ammonia; L-Glutamate; 2-Oxoglutarate; L-Aspartate; L-Arginine; L-Glutamine; L-Ornithine; Urea; Fumarate; Carbamoyl phosphate; L-Citrulline; N-Acetylornithine; N-Acetyl-L-glutamate; Urea-1-carboxylate; N-Acetyl-L-glutamate 5-semialdehyde; N-(L-Arginino)succinate; N-Acetyl-L-glutamate 5-phosphate; N-Acetyl-L-citrulline; LysW-L-glutamate; LysW-L-glutamyl 5-phosphate; LysW-L-glutamate 5-semialdehyde; LysW-L-ornithine

## Modules complete in this genome
  Ornithine biosynthesis, glutamate => ornithine (M00028)
  Arginine biosynthesis, ornithine => arginine (M00844)

## Related pathways
  Citrate cycle (TCA cycle); Pyrimidine metabolism; Alanine, aspartate and glutamate metabolism; Arginine and proline metabolism; D-Amino acid metabolism; Nitrogen metabolism
